Phenylalanine metabolism in unclassified Lachnospiraceae (metagenomic species pangenome msp_1145)
Subsystem of Gut microbiome atlas model msp_1145, a genome-scale metabolic model of unclassified Lachnospiraceae (metagenomic species pangenome msp_1145). It holds 6 reactions.
The model file names no subsystems; reactions are grouped by the subsystem or pathway that their identifiers have in BiGG, VMH, KEGG or MetaCyc, so a group may be only a fragment of its pathway.

1. acetaldehyde:NAD+ oxidoreductase (CoA-acetylating) (rxn00171), EC 1.2.1.10
   NAD + CoA + Acetaldehyde → NADH + Acetyl-CoA + H+  (cytosol)

2. L-Phenylalanine:2-oxoglutarate aminotransferase (rxn00493), EC 2.6.1.1, 2.6.1.1, 2.6.1.9, 2.6.1.5, 2.6.1.57, 2.6.1.58, 2.6.1.9
   2-Oxoglutarate + L-Phenylalanine ⇌ L-Glutamate + Phenylpyruvate  (cytosol)

3. L-Phenylalanine carboxy-lyase (rxn00497), EC 4.1.1.28, 4.1.1.53
   L-Phenylalanine + H+ → CO2 + Phenethylamine  (cytosol)

4. Succinyl-CoA:acetyl-CoA C-acyltransferase (rxn00598), EC 2.3.1.16, 2.3.1.174
   CoA + 3-Oxoadipyl-CoA → Acetyl-CoA + Succinyl-CoA  (cytosol)

5. N-Benzoylglycine amidohydrolase (rxn01037), EC 3.5.1.32
   H2O + Hippurate ⇌ Glycine + Benzoate  (cytosol)

6. Phenylacetate:CoA ligase (rxn01842), EC 6.2.1.30
   ATP + CoA + PACT → PPi + AMP + Phenylacetyl-CoA  (cytosol)